Organism: Symbiodinium natans. Proteins placed by automatic annotation (unreviewed entries).

Other members. Genes: lplA (SNAT2548_LOCUS9666, A0A812KS52)

Pathway: protein lipoylation via exogenous pathway (protein modification) in Symbiodinium natans.
